Protein homeostasis > ubiquitin-proteasome system > ubiquitin-fold protein conjugation > HUB conjugation
Cucumis sativus L., MapMan bin assignment (PLAZA 5.0)

Identifier: 19.2.2.4
Parent bin: Protein homeostasis > ubiquitin-proteasome system > ubiquitin-fold protein conjugation
Child terms with annotated genes: Protein homeostasis > ubiquitin-proteasome system > ubiquitin-fold protein conjugation > HUB conjugation > ubiquitin-fold protein (HUB) (2)

Protein homeostasis > ubiquitin-proteasome system > ubiquitin-fold protein conjugation > HUB conjugation > ubiquitin-fold protein (HUB) (2):
CsaV3_1G014010 CsaV3_6G036470
